Valine, leucine and isoleucine degradation - Symbiopectobacterium purcellii
KEGG pathway sym00280
Organism: Symbiopectobacterium purcellii (Prokaryotes > Bacteria > Enterobacteria > Symbiopectobacterium)
The steps and any description are KEGG's general ones. This genome's genes are matched to them by orthology.
Class: Metabolism > Amino acid metabolism

Reactions
  L-Leucine <=> 4-Methyl-2-oxopentanoate. L-Leucine + 2-Oxoglutarate <=> 4-Methyl-2-oxopentanoate + L-Glutamate (R01090, EC 2.6.1.42). Catalysed by branched-chain amino acid aminotransferase: K6K13_22340.
  Enzyme N6-(dihydrolipoyl)lysine => Enzyme N6-(lipoyl)lysine. Enzyme N6-(dihydrolipoyl)lysine + NAD+ <=> Enzyme N6-(lipoyl)lysine + NADH + H+ (R07618, EC 1.8.1.4). Catalysed by dihydrolipoyl dehydrogenase: lpdA (K6K13_17795).
  2-Methylbut-2-enoyl-CoA => (2S,3S)-3-Hydroxy-2-methylbutanoyl-CoA. (2S,3S)-3-Hydroxy-2-methylbutanoyl-CoA <=> 2-Methylbut-2-enoyl-CoA + H2O (R04204, EC 4.2.1.17). Catalysed by 3-hydroxyacyl-CoA dehydrogenase / enoyl-CoA hydratase / 3-hydroxybutyryl-CoA epimerase / enoyl-CoA isomerase: fadB (K6K13_04795).
  (2S,3S)-3-Hydroxy-2-methylbutanoyl-CoA <=> 2-Methylacetoacetyl-CoA. (2S,3S)-3-Hydroxy-2-methylbutanoyl-CoA + NAD+ <=> 2-Methylacetoacetyl-CoA + NADH + H+ (R04203, EC 1.1.1.35). Catalysed by 3-hydroxyacyl-CoA dehydrogenase / enoyl-CoA hydratase / 3-hydroxybutyryl-CoA epimerase / enoyl-CoA isomerase: fadB.
  Acetyl-CoA <=> Acetoacetyl-CoA. 2 Acetyl-CoA <=> CoA + Acetoacetyl-CoA (R00238, EC 2.3.1.9). Catalysed by acetyl-CoA C-acetyltransferase: K6K13_16590, K6K13_06040.
  2-Methylprop-2-enoyl-CoA => (S)-3-Hydroxyisobutyryl-CoA. 2-Methylprop-2-enoyl-CoA + H2O <=> (S)-3-Hydroxyisobutyryl-CoA (R04224, EC 4.2.1.17). Catalysed by 3-hydroxyacyl-CoA dehydrogenase / enoyl-CoA hydratase / 3-hydroxybutyryl-CoA epimerase / enoyl-CoA isomerase: fadB.
  3-Methylcrotonyl-CoA <=> 3-Hydroxyisovaleryl-CoA. 3-Hydroxyisovaleryl-CoA <=> 3-Methylcrotonyl-CoA + H2O (R04137, EC 4.2.1.17). Catalysed by 3-hydroxyacyl-CoA dehydrogenase / enoyl-CoA hydratase / 3-hydroxybutyryl-CoA epimerase / enoyl-CoA isomerase: fadB.
  L-Valine <=> 3-Methyl-2-oxobutanoic acid. L-Valine + 2-Oxoglutarate <=> 3-Methyl-2-oxobutanoic acid + L-Glutamate (R01214, EC 2.6.1.42). Catalysed by branched-chain amino acid aminotransferase: K6K13_22340.
  L-Isoleucine <=> (S)-3-Methyl-2-oxopentanoic acid. L-Isoleucine + 2-Oxoglutarate <=> (S)-3-Methyl-2-oxopentanoic acid + L-Glutamate (R02199, EC 2.6.1.42). Catalysed by branched-chain amino acid aminotransferase: K6K13_22340.
